MapMan bin: Coenzyme metabolism > chlorophyll metabolism > chlorophyll catabolism > PAO-phyllobilin pathway
Species: Durio zibethinus
Database: MapMan bin assignment (PLAZA 5.0)
Identifier: 7.13.2.5
Parent bin: Coenzyme metabolism > chlorophyll metabolism > chlorophyll catabolism
Child terms with annotated genes: Coenzyme metabolism > chlorophyll metabolism > chlorophyll catabolism > PAO-phyllobilin pathway > magnesium dechelatase (SGR) (4); Coenzyme metabolism > chlorophyll metabolism > chlorophyll catabolism > PAO-phyllobilin pathway > pheophytin pheophorbide hydrolase (PPH) (2); Coenzyme metabolism > chlorophyll metabolism > chlorophyll catabolism > PAO-phyllobilin pathway > pheophorbide a oxygenase (PAO) (1); Coenzyme metabolism > chlorophyll metabolism > chlorophyll catabolism > PAO-phyllobilin pathway > red chlorophyll catabolite reductase (RCCR) (2)

Coenzyme metabolism > chlorophyll metabolism > chlorophyll catabolism > PAO-phyllobilin pathway > magnesium dechelatase (SGR) (4):
Duzib084G0822, Duzib205G1787, Duzib068G0626, Duzib093G0249

Coenzyme metabolism > chlorophyll metabolism > chlorophyll catabolism > PAO-phyllobilin pathway > pheophytin pheophorbide hydrolase (PPH) (2):
Duzib133G0052, Duzib138G1830

Coenzyme metabolism > chlorophyll metabolism > chlorophyll catabolism > PAO-phyllobilin pathway > pheophorbide a oxygenase (PAO) (1):
Duzib150G0831

Coenzyme metabolism > chlorophyll metabolism > chlorophyll catabolism > PAO-phyllobilin pathway > red chlorophyll catabolite reductase (RCCR) (2):
- Duzib147G0592
- Duzib187G0496
